Aromatic Compounds Degradation, B Ketoadipate pathway in Tomitella biformata AHU 1821
Subsystem of EMBL GEMs Tomitella biformata AHU 1821, a genome-scale metabolic model of Tomitella biformata AHU 1821. It holds 10 reactions and 5 genes.
The model file names no subsystems; reactions are grouped by the subsystem or pathway that their identifiers have in BiGG, VMH, KEGG or MetaCyc, so a group may be only a fragment of its pathway.

1. Coniferyl alcohol dehydrogenase
   NAD+ + Coniferol -> H+ + NADH + Coniferyl aldehyde  (cytosol)

2. Coniferyl aldehyde dehydrogenase, EC 1.2.1.68
   H2O + NAD+ + Coniferyl aldehyde -> 2 H+ + NADH + Ferulate  (cytosol)
   Genes: WP_024792904.1

3. Feruloyl coenzyme A synthetase  AMP forming, EC 6.2.1.34
   ATP + CoA + Ferulate -> AMP + Diphosphate + Feruloyl-CoA  (cytosol)
   Genes: WP_051461397.1

4. Enoyl coa hydratasealdolase, EC 4.1.2.41
   H2O + Feruloyl-CoA -> Acetyl-CoA + Vanillin  (cytosol)

5. VanillinNAD oxidoreductase, EC 1.2.1.67
   H2O + NAD+ + Vanillin -> 2 H+ + NADH + Vanillate  (cytosol)

6. Vanillateoxygen oxidoreductase  demethylating, EC 1.14.13.82
   H+ + NADH + O2 + Vanillate -> Formaldehyde + H2O + NAD+ + 3,4-Dihydroxybenzoate  (cytosol)
   Genes: WP_024794602.1 and WP_024794604.1

7. Protocatechuate 3 4 dioxygenase, EC 1.13.11.3
   O2 + 3,4-Dihydroxybenzoate -> 2 H+ + Cis,cis-Butadiene-1,2,4-tricarboxylate  (cytosol)

8. MUCCY kt, EC 5.5.1.2
   H+ + Cis,cis-Butadiene-1,2,4-tricarboxylate -> 4-Carboxymuconolactone  (cytosol)

9. 3-oxoadipate enol-lactone hydrolase, EC 3.1.1.24
   H2O + 5-Oxo-4,5-dihydrofuran-2-acetate -> H+ + 3-Oxoadipate  (cytosol)
   Genes: WP_084611587.1

10. 3-oxoadipate CoA-transferase, EC 2.8.3.6
   Succinyl-CoA + 3-Oxoadipate -> 3-Oxoadipyl-CoA + Succinate  (cytosol)

Genes: WP_024792904.1, WP_051461397.1, WP_084611587.1, WP_024794602.1, WP_024794604.1